One subsystem of Fusarium_fujikuroi_gca_900096505.version_1-O--86.3471133838301 (zoey-rw/soil_microbe_GEMs), a genome-scale metabolic model of Fusarium fujikuroi: 12 reactions and 12 genes.
The model file names no subsystems; reactions are grouped by the subsystem or pathway that their identifiers have in BiGG, VMH, KEGG or MetaCyc, so a group may be only a fragment of its pathway.

reaction | equation | compartment | EC | gene rule | PMID
protoporphyrinogen-IX:oxygen oxidoreductase (1.3.3.4) | 3 dioxygen + protoporphyrinogen(2-) -> 3 hydrogen peroxide + protoporphyrin(2-) | mitochondrion | 1.3.3.4 | SCV31359 | -
protoheme ferro-lyase (protoporphyrin-forming) (4.99.1.1) | iron(2+) + protoporphyrin(2-) -> 2 H+ + ferroheme b | mitochondrion | 4.99.1.1 | SCV46699 | -
Cytochrome c apocytochrome-c-lyase (4.4.1.17) | ferroheme b <-> ferrocytochrome c | mitochondrion | 4.4.1.17 | SCV35027 | -
5-aminolevulinate hydro-lyase (adding 5-aminolevulinate and cyclizing porphobilinogen-forming) (4.2.1.24 | 2 5-amino-4-oxopentanoate + H+ -> 2 water + porphobilinogen(1-) | cytosol | 4.2.1.24 | SCV29305 | -
porphobilinogen:(4-[2-carboxyethyl]-3-[carboxymethyl]pyrrol-2-yl)methyltransferase (hydrolysing) (2.5.1.61) | water + 4 porphobilinogen(1-) -> hydroxymethylbilane + 4 ammonium | cytosol | 2.5.1.61 | SCV53973 | -
Hydroxymethylbilane hydro-lyase(cyclizing) (4.2.1.75) | hydroxymethylbilane -> water + uroporphyrinogen III(8-) | cytosol | 4.2.1.75 | SCV55410 | -
S-adenosyl-L-methionine:uroporphyrin-III C-methyltransferase (2.1.1.107) | 2 S-adenosyl-L-methionine zwitterion + uroporphyrinogen III(8-) -> 2 S-adenosyl-L-homocysteine zwitterion + dihydrosirohydrochlorin + 4 H+ | cytosol | 2.1.1.107 | SCV46261 | -
S-Adenosyl-L-methionine:uroporphyrin-III C-methyltransferase (1.3.1.76) | dihydrosirohydrochlorin + NAD(1-) -> H+ + NADH(2-) + sirohydrochlorin(8-) | cytosol | 1.3.1.76 | SCV43558 | -
S-Adenosyl-L-methionine:uroporphyrin-III C-methyltransferase (4.99.1.4) | iron(2+) + sirohydrochlorin(8-) -> 2 H+ + siroheme(8-) | cytosol | 4.99.1.4 | SCV43558 | -
Uroporphyrinogen-III carboxy-lyase (4.1.1.37) | 4 H+ + uroporphyrinogen III(8-) -> 4 carbon dioxide + coproporphyrinogen III(4-) | cytosol | 4.1.1.37 | SCV51396 | -
Coproporphyrinogen:oxygen oxidoreductase(decarboxylating) (1.3.3.3) | coproporphyrinogen III(4-) + 2 H+ + dioxygen -> 2 carbon dioxide + 2 water + protoporphyrinogen(2-) | cytosol | 1.3.3.3 | SCV56609 | -
L-glutamate:tRNA(Glu) ligase (AMP-forming) (6.1.1.17|6.1.1.24) | ATP(4-) + L-glutamate + tRNA(Glu) -> AMP(2-) + Glu-tRNA(Glu) + diphosphate(3-) | cytosol | 6.1.1.17, 6.1.1.24 | SCV43890 or SCV41942 | -

Genes: SCV43558, SCV56609, SCV31359, SCV46261, SCV53973, SCV51396, SCV29305, SCV55410, SCV35027, SCV46699, SCV43890, SCV41942

Subsystem: Porphyrin and chlorophyll metabolism